L-lysine degradation via saccharopine pathway in Thauera propionica

Class: Amino-acid degradation. Proteins placed by automatic annotation (unreviewed entries).

Sub-pathway: glutaryl-CoA from L-lysine
Step 6 of 6: dihydrolipoyllysine-residue succinyltransferase (EC 2.3.1.61). Genes: CGK74_06015 (A0A235EZ70)
  N(6)-[(R)-dihydrolipoyl]-L-lysyl-[protein] + succinyl-CoA = N(6)-[(R)-S(8)-succinyldihydrolipoyl]-L-lysyl-[protein] + CoA [RHEA:15213]
